# Protein homeostasis > protein quality control > plastidial Hsp70 chaperone system > chaperone (cpHsc70)

Organism: Calamus simplicifolius
Source: MapMan bin assignment (PLAZA 5.0)

Genes assigned to this bin (3):
- CALSI_Maker00017090
- CALSI_Maker00031864
- CALSI_Maker00048004

Identifier: 19.1.4.1
Parent bin: Protein homeostasis > protein quality control > plastidial Hsp70 chaperone system
